# Valine, leucine and isoleucine biosynthesis - Vibrio anguillarum NB10
KEGG pathway vau00290
Organism: Vibrio anguillarum NB10 (Prokaryotes > Bacteria > other Gammaproteobacteria > Vibrio)
Genes are placed on KEGG's reference pathway by orthology. The organism may not use every step.
Class: Metabolism > Amino acid metabolism

## Valine/isoleucine biosynthesis, pyruvate => valine / 2-oxobutanoate => isoleucine (module M00019, complete in this genome)
1) Pyruvate => (S)-2-Acetolactate. (S)-2-Acetolactate + CO2 <=> 2 Pyruvate (R00226, EC 2.2.1.6). Catalysed by acetolactate synthase I/II/III large subunit: ilvG (VANGNB10_cI0028c), alsS (VANGNB10_cII0927), VANGNB10_cI2514c, ilvI (VANGNB10_cI2242c); acetolactate synthase I/III small subunit: ilvH (VANGNB10_cI2241c); acetolactate synthase II small subunit: ilvM (VANGNB10_cI0027c).
2) (S)-2-Acetolactate <=> 3-Hydroxy-3-methyl-2-oxobutanoic acid (R05071, EC 1.1.1.86). Catalysed by ketol-acid reductoisomerase: ilvC (VANGNB10_cI2642c).
3) 3-Hydroxy-3-methyl-2-oxobutanoic acid <=> (R)-2,3-Dihydroxy-3-methylbutanoate. (R)-2,3-Dihydroxy-3-methylbutanoate + NADP+ <=> 3-Hydroxy-3-methyl-2-oxobutanoic acid + NADPH + H+ (R04440, EC 1.1.1.86). Catalysed by ketol-acid reductoisomerase: ilvC.
- Alternative to steps 2-3: (S)-2-Acetolactate => (R)-2,3-Dihydroxy-3-methylbutanoate. (R)-2,3-Dihydroxy-3-methylbutanoate + NADP+ <=> (S)-2-Acetolactate + NADPH + H+ (R04439, EC 1.1.1.86). Catalysed by ketol-acid reductoisomerase: ilvC.
4) (R)-2,3-Dihydroxy-3-methylbutanoate => 3-Methyl-2-oxobutanoic acid. (R)-2,3-Dihydroxy-3-methylbutanoate <=> 3-Methyl-2-oxobutanoic acid + H2O (R04441, EC 4.2.1.9). Catalysed by dihydroxy-acid dehydratase: ilvD (VANGNB10_cI0025c).
5) 3-Methyl-2-oxobutanoic acid => L-Valine. L-Valine + 2-Oxoglutarate <=> 3-Methyl-2-oxobutanoic acid + L-Glutamate (R01214, EC 2.6.1.42). Catalysed by branched-chain amino acid aminotransferase: ilvE (VANGNB10_cI0026c).
6) New starting compound: 2-Oxobutanoate => (S)-2-Aceto-2-hydroxybutanoate. Pyruvate + 2-Oxobutanoate <=> (S)-2-Aceto-2-hydroxybutanoate + CO2 (R08648, EC 2.2.1.6). Catalysed by acetolactate synthase I/II/III large subunit: ilvG, alsS, VANGNB10_cI2514c, ilvI; acetolactate synthase I/III small subunit: ilvH; acetolactate synthase II small subunit: ilvM.
7) (S)-2-Aceto-2-hydroxybutanoate <=> (R)-3-Hydroxy-3-methyl-2-oxopentanoate (R05069, EC 1.1.1.86). Catalysed by ketol-acid reductoisomerase: ilvC.
8) (R)-3-Hydroxy-3-methyl-2-oxopentanoate <=> (R)-2,3-Dihydroxy-3-methylpentanoate. (R)-2,3-Dihydroxy-3-methylpentanoate + NADP+ <=> (R)-3-Hydroxy-3-methyl-2-oxopentanoate + NADPH + H+ (R05068, EC 1.1.1.86). Catalysed by ketol-acid reductoisomerase: ilvC.
9) (R)-2,3-Dihydroxy-3-methylpentanoate => (S)-3-Methyl-2-oxopentanoic acid. (R)-2,3-Dihydroxy-3-methylpentanoate <=> (S)-3-Methyl-2-oxopentanoic acid + H2O (R05070, EC 4.2.1.9). Catalysed by dihydroxy-acid dehydratase: ilvD.
10) (S)-3-Methyl-2-oxopentanoic acid => L-Isoleucine. L-Isoleucine + 2-Oxoglutarate <=> (S)-3-Methyl-2-oxopentanoic acid + L-Glutamate (R02199, EC 2.6.1.42). Catalysed by branched-chain amino acid aminotransferase: ilvE.

## Leucine biosynthesis, 2-oxoisovalerate => 2-oxoisocaproate (module M00432, complete in this genome)
1) 3-Methyl-2-oxobutanoic acid + Acetyl-CoA => alpha-Isopropylmalate. alpha-Isopropylmalate + CoA <=> Acetyl-CoA + 3-Methyl-2-oxobutanoic acid + H2O (R01213, EC 2.3.3.13). Catalysed by 2-isopropylmalate synthase: leuA (VANGNB10_cI2247).
2) alpha-Isopropylmalate <=> (2R,3S)-3-Isopropylmalate. alpha-Isopropylmalate <=> 2-Isopropylmaleate + H2O (R03968, EC 4.2.1.33). Catalysed by 3-isopropylmalate/(R)-2-methylmalate dehydratase large subunit: leuC (VANGNB10_cI2249); 3-isopropylmalate/(R)-2-methylmalate dehydratase small subunit: leuD (VANGNB10_cI2250). Then: (2R,3S)-3-Isopropylmalate <=> 2-Isopropylmaleate + H2O (R04001, EC 4.2.1.33). Catalysed by 3-isopropylmalate/(R)-2-methylmalate dehydratase large subunit: leuC; 3-isopropylmalate/(R)-2-methylmalate dehydratase small subunit: leuD.
3) (2R,3S)-3-Isopropylmalate => 4-Methyl-2-oxopentanoate. (2R,3S)-3-Isopropylmalate + NAD+ <=> (2S)-2-Isopropyl-3-oxosuccinate + NADH + H+ (R04426, EC 1.1.1.85). Catalysed by 3-isopropylmalate dehydrogenase: leuB (VANGNB10_cI2248). Then: 4-Methyl-2-oxopentanoate + CO2 <=> (2S)-2-Isopropyl-3-oxosuccinate (R01652). Non-enzymatic.

## Isoleucine biosynthesis, pyruvate => 2-oxobutanoate (module M00535, partly present)
1) Pyruvate => (R)-2-Methylmalate. Reaction R07399. No gene is listed for this step.
2) (R)-2-Methylmalate => 2-Methylmaleate. (R)-2-Methylmalate <=> 2-Methylmaleate + H2O (R03896, EC 4.2.1.35). Catalysed by 3-isopropylmalate/(R)-2-methylmalate dehydratase large subunit: leuC; 3-isopropylmalate/(R)-2-methylmalate dehydratase small subunit: leuD.
3) 2-Methylmaleate => D-erythro-3-Methylmalate. 2-Methylmaleate + H2O <=> D-erythro-3-Methylmalate (R03898, EC 4.2.1.35). Catalysed by 3-isopropylmalate/(R)-2-methylmalate dehydratase large subunit: leuC; 3-isopropylmalate/(R)-2-methylmalate dehydratase small subunit: leuD.
4) D-erythro-3-Methylmalate => 2-Oxobutanoate. 2-Oxobutanoate + CO2 + NADH + H+ <=> D-erythro-3-Methylmalate + NAD+ (R00994, EC 1.1.1.85). Catalysed by 3-isopropylmalate dehydrogenase: leuB.

## Further reactions
- L-Threonine => 2-Oxobutanoate. L-Threonine <=> 2-Oxobutanoate + Ammonia (R00996, EC 4.3.1.19). Catalysed by threonine dehydratase: ilvA (VANGNB10_cI0024c).
- 3-Methyl-2-oxobutanoic acid <=> L-Valine. L-Valine + Pyruvate <=> 3-Methyl-2-oxobutanoic acid + L-Alanine (R01215, EC 2.6.1.66). Catalysed by valine--pyruvate aminotransferase: avtA (VANGNB10_cI0016c); alanine-synthesizing transaminase: VANGNB10_cI1813.
- L-Leucine <=> 4-Methyl-2-oxopentanoate. L-Leucine + 2-Oxoglutarate <=> 4-Methyl-2-oxopentanoate + L-Glutamate (R01090, EC 2.6.1.42). Catalysed by branched-chain amino acid aminotransferase: ilvE.

## Modules complete in this genome
- Valine/isoleucine biosynthesis, pyruvate => valine / 2-oxobutanoate => isoleucine (M00019)
- Isoleucine biosynthesis, threonine => 2-oxobutanoate => isoleucine (M00570)
- Leucine biosynthesis, 2-oxoisovalerate => 2-oxoisocaproate (M00432)
